Lipid metabolism > lipid degradation > fatty acid degradation > core beta-oxidation > multifunctional enzyme (MFP)
Schrenkiella parvula, MapMan bin assignment (PLAZA 5.0)

Identifier: 5.7.3.2.2
Parent bin: Lipid metabolism > lipid degradation > fatty acid degradation > core beta-oxidation

Genes assigned to this bin (2):
- Sp7g26950
- Sp3g05820
